Arginine and proline metabolism in Lyngbya sp. PCC 8106
Subsystem of Lyngbya_sp__PCC_8106_net_KBase_model (jackmeersman/ComputationalBiologyResearch), a genome-scale metabolic model of Lyngbya sp. PCC 8106. It holds 26 reactions and 28 genes.
The model file names no subsystems; reactions are grouped by the subsystem or pathway that their identifiers have in BiGG, VMH, KEGG or MetaCyc, so a group may be only a fragment of its pathway.

- H2O + H+ + Creatinine ⇌ NH3 + N-Methylhydantoin in the cytosol_0. Creatinine iminohydrolase (EC 3.5.4.1, 3.5.4.21), encoded by kb|g.761.peg.5141.
- NH3 + 2,5-Dioxopentanoate → H2O + H+ + 1-Pyrroline-4-hydroxy-2-carboxylate in the cytosol_0. 1-Pyrroline-4-hydroxy-2-carboxylate aminohydrolase (decyclizing) (EC 3.5.4.22), encoded by kb|g.761.peg.946.
- H2O + NADP + gamma-glutamyl-gamma-butyraldehyde → NADPH + 2 H+ + gamma-Glutamyl-GABA in the cytosol_0. gamma-glutamyl-gamma aminobutyric acid dehydrogenase (EC 1.2.1.-), encoded by kb|g.761.peg.6030.
- FAD + L-Proline ⇌ FADH2 + 1-Pyrroline-5-carboxylate in the cytosol_0. Proline dehydrogenase (EC 1.5.99.8), encoded by kb|g.761.peg.4351.
- NADP + L-Proline ⇌ NADPH + 2 H+ + 1-Pyrroline-5-carboxylate in the cytosol_0. L-Proline:NADP+ 5-oxidoreductase (EC 1.5.1.2), encoded by kb|g.761.peg.5320.
- NAD + L-Proline ⇌ NADH + 2 H+ + 1-Pyrroline-5-carboxylate in the cytosol_0. L-Proline:NAD+ 5-oxidoreductase (EC 1.5.1.2), encoded by kb|g.761.peg.5320.
- 2-Oxoglutarate + N-Acetylornithine ⇌ L-Glutamate + 2-Acetamido-5-oxopentanoate in the cytosol_0. N2-Acetyl-L-ornithine:2-oxoglutarate aminotransferase (EC 2.6.1.11), encoded by kb|g.761.peg.140.
- ATP + L-Glutamate ⇌ ADP + L-Glutamyl 5-phosphate in the cytosol_0. ATP:L-glutamate 5-phosphotransferase (EC 2.7.2.11), encoded by kb|g.761.peg.3386.
- NADPH + H+ + L-Glutamyl 5-phosphate → NADP + Phosphate + L-Glutamate5-semialdehyde in the cytosol_0. L glutamate 5 semialdehyde NADP 5 oxidoreductase phosphorylating (EC 1.2.1.41), encoded by kb|g.761.peg.1454.
- L-Glutamate5-semialdehyde → H2O + H+ + 1-Pyrroline-5-carboxylate in the cytosol_0. L-glutamate 5-semialdehyde dehydratase (spontaneous), encoded by unknown gene.
- H2O + NAD + L-Glutamate5-semialdehyde → NADH + L-Glutamate + 2 H+ in the cytosol_0. L-Glutamate 5-semialdehyde:NAD+ oxidoreductase (EC 1.2.1.88, 1.5.1.12), encoded by kb|g.761.peg.4351.
- Acetyl-CoA + L-Glutamate → CoA + H+ + N-Acetyl-L-glutamate in the cytosol_0. Acetyl-CoA:L-glutamate N-acetyltransferase (EC 2.3.1.1), encoded by kb|g.761.peg.4432.
- L-Glutamate + N-Acetylornithine ⇌ Ornithine + N-Acetyl-L-glutamate in the cytosol_0. N2-Acetyl-L-ornithine:L-glutamate N-acetyltransferase (EC 2.3.1.35), encoded by kb|g.761.peg.4432.
- Ornithine + H+ → CO2 + Putrescine in the cytosol_0. L ornithine carboxy lyase putrescine forming (EC 4.1.1.17), encoded by kb|g.761.peg.852 or kb|g.761.peg.1990.
- L-Arginine + GABA ⇌ Ornithine + 4-Guanidinobutanoate in the cytosol_0. L Arginine 4 aminobutanoate amidinotransferase (EC 2.1.4.1), encoded by kb|g.761.peg.587 or kb|g.761.peg.572 or kb|g.761.peg.435 or kb|g.761.peg.2026.
- Ornithine + Carbamoylphosphate → Phosphate + H+ + Citrulline in the cytosol_0. Carbamoyl-phosphate:L-ornithine carbamoyltransferase (EC 2.1.3.3), encoded by kb|g.761.peg.1848.
- H2O + 4-Guanidinobutanoate ⇌ Urea + GABA in the cytosol_0. 4-Guanidinobutanoate amidinohydrolase (EC 3.5.3.7), encoded by kb|g.761.peg.704 or kb|g.761.peg.1063.
- ATP + N-Acetyl-L-glutamate ⇌ ADP + n-acetylglutamyl-phosphate in the cytosol_0. ATP:N-acetyl-L-glutamate 5-phosphotransferase (EC 2.7.2.8), encoded by ((kb|g.761.peg.618)) or ((kb|g.761.peg.618)).
- NADPH + H+ + n-acetylglutamyl-phosphate → NADP + Phosphate + 2-Acetamido-5-oxopentanoate in the cytosol_0. N acetyl L glutamate 5 semialdehyde NADP 5 oxidoreductase phosphrylating (EC 1.2.1.38), encoded by kb|g.761.peg.2634.
- L-Arginine + H+ → CO2 + Agmatine in the cytosol_0. L arginine carboxy lyase agmatine forming (EC 4.1.1.19), encoded by ((kb|g.761.peg.3)) or ((kb|g.761.peg.293)).
- H2O + Agmatine → Urea + Putrescine in the cytosol_0. Agmatine amidinohydrolase (EC 3.5.3.11), encoded by kb|g.761.peg.1918.
- Carbamoylphosphate + N-Acetylornithine → Phosphate + H+ + N-Acetyl-L-citrulline in the cytosol_0. carbamoyl-phosphate:N2-acetyl-L-ornithine carbamoyltransferase (EC 2.1.3.9), encoded by kb|g.761.peg.1594 or kb|g.761.peg.3393.
- FAD + trans-4-Hydroxy-L-proline ⇌ FADH2 + 3-Hydroxy-L-1-pyrroline-5-carboxylate in the cytosol_0. trans 4 Hydroxy L proline acceptor oxidoreductase (EC 1.5.-.-), encoded by kb|g.761.peg.4351.
- H2O + NADP + 4-Aminobutanal → NADPH + 2 H+ + GABA in the cytosol_0. 4-Aminobutyraldehyde:NAD+ oxidoreductase (EC 1.2.1.3), encoded by kb|g.761.peg.5 or kb|g.761.peg.4321 or kb|g.761.peg.1720.
- H2O + NAD + 4-Aminobutanal → NADH + 2 H+ + GABA in the cytosol_0. 4-aminobutanal:NAD+ 1-oxidoreductase (EC 1.2.1.-, 1.2.1.19, 1.2.1.3), encoded by ((kb|g.761.peg.4321 or kb|g.761.peg.1720 or kb|g.761.peg.5)) or ((kb|g.761.peg.6030)).
- H2O + NAD + gamma-glutamyl-gamma-butyraldehyde → NADH + 2 H+ + gamma-Glutamyl-GABA in the cytosol_0. rxn05126 (EC 1.2.1.-), encoded by kb|g.761.peg.6030.